Sealing of the nuclear envelope (NE) by ESCRT-III

Organism: Caenorhabditis elegans
Source: Reactome R-CEL-9668328

Inferred computationally, by protein orthology, from the curated human pathway; names of forms and residue numbers follow that pathway's proteins.

Parent pathway: Nuclear Envelope (NE) Reassembly

PMID: 29119545, 27703243

Steps in order:

Step 1. SPAST (spastin) binds the IST1 subunit of ESCRT-III at the sites of microtubule attachment to chromatin
SPAST (spas-1) [cytosol] + LEM2D:ESCRT-III:IST1:CC2D1B [nuclear envelope] => LEM2D:ESCRT-III:IST1:CC2D1B:SPAST [nuclear envelope]
Where:
  LEM2D:ESCRT-III:IST1:CC2D1B = complex of ccct-1, LEMD2:ESCRT-III:IST1
  LEMD2:ESCRT-III:IST1 = complex of Ghost homologue of LEMD2, istr-1, ESCRT-III
  ESCRT-III = complex of vps-24, Ghost homologue of CHMP7, CHMP2, vps-20, CHMP4
  CHMP2 = any of vps-2, CHMP2B (C01A2.4)
  CHMP4 = any of vps-32.1(1-222), Homologues of CHMP4B, Homologues of CHMP4C
  Homologues of CHMP4B = any of vps-32.1(2-224), CHMP4B (R12C12.5), chmp-7
  Homologues of CHMP4C = any of vps-32.1(1-233), CHMP4C (R12C12.5), chmp-7
  LEM2D:ESCRT-III:IST1:CC2D1B:SPAST = complex of SPAST (spas-1), LEM2D:ESCRT-III:IST1:CC2D1B
PMID: 26040712
Followed by: step 2

Step 2. VPS4 binds ESCRT-III assemblies at nuclear envelope (NE) fenestrations
LEM2D:ESCRT-III:IST1:CC2D1B:SPAST [nuclear envelope] + vps-4 [cytosol] => LEM2D:ESCRT-III:IST1:CC2D1B:SPAST:VPS4A [nuclear envelope]
Where:
  LEM2D:ESCRT-III:IST1:CC2D1B:SPAST:VPS4A = complex of LEM2D:ESCRT-III:IST1:CC2D1B:SPAST, vps-4
PMID: 26040712

Genes (11): C01A2.4, R12C12.5, ccct-1, chmp-7, istr-1, spas-1, vps-2, vps-20, vps-24, vps-32.1, vps-4